Trehalose biosynthesis in Geodermatophilus aquaeductus

Class: Glycan biosynthesis. Proteins placed by automatic annotation (unreviewed entries).

Member: trehalose-phosphatase (EC 3.1.3.12). Genes: SAMN06273567_101733 (A0A521BFZ7)
  alpha,alpha-trehalose 6-phosphate + H2O = alpha,alpha-trehalose + phosphate [RHEA:23420]
Other members. Genes: SAMN06273567_11535 (A0A521FSF2)
